A KEGG organism pathway
Organism: Anaplasma ovis (Prokaryotes > Bacteria > Alphaproteobacteria > Anaplasma)
Genes are placed on KEGG's reference pathway by orthology. The organism may not use every step.

[Reaction sequence 1]
(1) Pyruvate + Thiamin diphosphate => 2-(alpha-Hydroxyethyl)thiamine diphosphate. Pyruvate + Thiamin diphosphate <=> 2-(alpha-Hydroxyethyl)thiamine diphosphate + CO2 (R00014, EC 1.2.4.1). Catalysed by pyruvate dehydrogenase E1 component subunit alpha: pdhA (AOV_00185); pyruvate dehydrogenase E1 component subunit beta: pdhB (AOV_04450).
(2) 2-(alpha-Hydroxyethyl)thiamine diphosphate + Enzyme N6-(lipoyl)lysine <=> [Dihydrolipoyllysine-residue acetyltransferase] S-acetyldihydrolipoyllysine + Thiamin diphosphate (R03270, EC 1.2.4.1). Catalysed by pyruvate dehydrogenase E1 component subunit alpha: pdhA; pyruvate dehydrogenase E1 component subunit beta: pdhB.
(3) [Dihydrolipoyllysine-residue acetyltransferase] S-acetyldihydrolipoyllysine <=> Acetyl-CoA + Enzyme N6-(dihydrolipoyl)lysine. Acetyl-CoA + Enzyme N6-(dihydrolipoyl)lysine <=> CoA + [Dihydrolipoyllysine-residue acetyltransferase] S-acetyldihydrolipoyllysine (R02569, EC 2.3.1.12). Catalysed by pyruvate dehydrogenase E2 component (dihydrolipoyllysine-residue acetyltransferase): AOV_05105.
* Alternative to steps 1-3: Pyruvate => Acetyl-CoA. Pyruvate + CoA + NAD+ <=> Acetyl-CoA + CO2 + NADH + H+ (R00209, EC 1.2.1.104). Catalysed by pyruvate dehydrogenase E1 component subunit alpha: pdhA; pyruvate dehydrogenase E1 component subunit beta: pdhB; dihydrolipoyl dehydrogenase: gor (AOV_00610), AOV_02845; pyruvate dehydrogenase E2 component (dihydrolipoyllysine-residue acetyltransferase): AOV_05105.
(4) Enzyme N6-(dihydrolipoyl)lysine <=> Enzyme N6-(lipoyl)lysine. Enzyme N6-(dihydrolipoyl)lysine + NAD+ <=> Enzyme N6-(lipoyl)lysine + NADH + H+ (R07618, EC 1.8.1.4). Catalysed by dihydrolipoyl dehydrogenase: gor, AOV_02845.

[Reaction sequence 2 (genes listed for only part of it)]
(1) Oxaloacetate => Phosphoenolpyruvate. Reaction R00431 or R00726 or R00341. No gene is listed for this step.
(2) Phosphoenolpyruvate <=> 2-Phospho-D-glycerate. 2-Phospho-D-glycerate <=> Phosphoenolpyruvate + H2O (R00658, EC 4.2.1.11). Catalysed by enolase 1/2/3: eno (AOV_02110).
(3) 2-Phospho-D-glycerate <=> 3-Phospho-D-glycerate (R01518, EC 5.4.2.12). Catalysed by 2,3-bisphosphoglycerate-independent phosphoglycerate mutase: yibO (AOV_02860).
(4) 3-Phospho-D-glycerate <=> 3-Phospho-D-glyceroyl phosphate. ATP + 3-Phospho-D-glycerate <=> ADP + 3-Phospho-D-glyceroyl phosphate (R01512, EC 2.7.2.3). Catalysed by phosphoglycerate kinase: AOV_04570.
(5) 3-Phospho-D-glyceroyl phosphate <=> D-Glyceraldehyde 3-phosphate. D-Glyceraldehyde 3-phosphate + Orthophosphate + NAD+ <=> 3-Phospho-D-glyceroyl phosphate + NADH + H+ (R01061, EC 1.2.1.12). Catalysed by glyceraldehyde 3-phosphate dehydrogenase (phosphorylating): AOV_04750.
(6) D-Glyceraldehyde 3-phosphate <=> Glycerone phosphate (R01015, EC 5.3.1.1). Catalysed by triosephosphate isomerase (TIM): tpiA (AOV_01940).
(7) Glycerone phosphate + D-Glyceraldehyde 3-phosphate <=> D-Fructose 1,6-bisphosphate. D-Fructose 1,6-bisphosphate <=> Glycerone phosphate + D-Glyceraldehyde 3-phosphate (R01068, EC 4.1.2.13). Catalysed by fructose-bisphosphate aldolase, class I: AOV_05095.
(8) D-Fructose 1,6-bisphosphate => D-Fructose 6-phosphate. D-Fructose 1,6-bisphosphate + H2O <=> D-Fructose 6-phosphate + Orthophosphate (R00762, EC 3.1.3.11). Catalysed by fructose-1,6-bisphosphatase II: AOV_03565.

[Further reactions]
* Pyruvate <=> Phosphoenolpyruvate. ATP + Pyruvate + Orthophosphate <=> AMP + Phosphoenolpyruvate + Diphosphate (R00206, EC 2.7.9.1). Catalysed by pyruvate, orthophosphate dikinase: AOV_00535.

Name of this pathway: Glycolysis / Gluconeogenesis - Anaplasma ovis
KEGG pathway aoh00010
Class: Metabolism > Carbohydrate metabolism

[Modules complete in this genome]
* Pyruvate oxidation, pyruvate => acetyl-CoA (M00307)
